Organism: Parasteatoda tepidariorum. Proteins placed by automatic annotation (unreviewed entries).

Other members. Genes: A0A2L2YIB2, A0A2L2YID8

Pathway: protein neddylation (protein modification) in Parasteatoda tepidariorum.
